Glutamine biosynthesis in Legionella micdadei ATCC 33218

Genome GCF_000953635.1 (Gammaproteobacteria); 4 of 6 orthologous groups present.

- GdhA, Glutamate dehydrogenase (COG0334; EC 1.4.1.2;EC 1.4.1.4): LMI_RS10070 (WP_045099686.1, 362 aa)
  L-glutamate + NAD(+) + H2O = 2-oxoglutarate + NH4(+) + NADH + H(+); L-glutamate + NADP(+) + H2O = 2-oxoglutarate + NH4(+) + NADPH + H(+)
- GlnA, Glutamine synthetase (COG0174; EC 6.3.1.2): LMI_RS08210 (WP_045099366.1, 470 aa)
  L-glutamate + NH4(+) + ATP = L-glutamine + ADP + phosphate + H(+)
- GltB2, Glutamate synthase domain 2 (COG0069; EC 1.4.1.13): LMI_RS10525 (WP_045099760.1, 499 aa), LMI_RS11885 (WP_231852155.1, 508 aa)
  2 L-glutamate + NADP(+) = L-glutamine + 2-oxoglutarate + NADPH + H(+)
- GltD, NADPH-dependent glutamate synthase small chain (COG0493; EC 1.4.1.13): LMI_RS11640 (WP_045099952.1, 674 aa)
  2 L-glutamate + NADP(+) = L-glutamine + 2-oxoglutarate + NADPH + H(+)
Not found in this genome: GltB1 (COG0067), GltB3 (COG0070)
